Organism: Pachycephala philippinensis. Proteins placed by automatic annotation (unreviewed entries).

Sub-pathway: kynurenate from L-kynurenine
Step 1 of 2: kynurenine--oxoglutarate transaminase (EC 2.6.1.7); cysteine-S-conjugate beta-lyase (EC 4.4.1.13); kynurenine--glyoxylate transaminase (EC 2.6.1.63). Genes: Kyat3 (PACPHI_R04838, A0A7K9P3J7)
  L-kynurenine + 2-oxoglutarate = kynurenate + L-glutamate + H2O [RHEA:65560]
  an S-substituted L-cysteine + H2O = a thiol + pyruvate + NH4(+) [RHEA:18121]
  L-kynurenine + glyoxylate = kynurenate + glycine + H2O [RHEA:65896]
  3-hydroxy-L-kynurenine + glyoxylate = xanthurenate + glycine + H2O [RHEA:65900]

Pathway: L-kynurenine degradation (amino-acid degradation) in Pachycephala philippinensis.
